RNA biosynthesis > transcriptional regulation > Homeobox  transcription factor superfamily > transcription factor (PINTOX)
Lotus japonicus, MapMan bin assignment (MapMan store resource 543)

Identifier: 15.5.3.10
Parent bin: RNA biosynthesis > transcriptional regulation > Homeobox  transcription factor superfamily

Genes assigned to this bin (1):
- lotjagi1g1v0385500
